Lipids in Thalassomonas actiniarum A5K 106
Subsystem of EMBL GEMs Thalassomonas actiniarum A5K 106, a genome-scale metabolic model of Thalassomonas actiniarum A5K 106. It holds 4 reactions and 2 genes.
The model file names no subsystems; reactions are grouped by the subsystem or pathway that their identifiers have in BiGG, VMH, KEGG or MetaCyc, so a group may be only a fragment of its pathway.

- Acetyl-CoA + Decanoyl CoA <-> 3-Oxododecanoyl-CoA + CoA in the cytosol. Acetyl CoA C acyltransferase  decanoyl CoA (EC 2.3.1.16), no gene assigned.
- Acetyl-CoA + Dodecanoyl CoA n C120CoA <-> 3-Oxotetradecanoyl-CoA + CoA in the cytosol. Acetyl CoA C acyltransferase  dodecanoyl CoA, no gene assigned.
- NAD+ + Decanoyl CoA <-> Trans-Dec-2-enoyl-CoA + H+ + NADH in the cytosol. Acyl CoA dehydrogenase  decanoyl CoA (EC 1.1.1, 1.3.99.3), encoded by WP_044833077.1 or WP_044833886.1.
- NAD+ + Dodecanoyl CoA n C120CoA <-> H+ + NADH + Trans Dodec 2 enoyl CoA in the cytosol. Acyl CoA dehydrogenase  dodecanoyl CoA, encoded by WP_044833077.1 or WP_044833886.1.